Organism: Succinivibrio dextrinosolvens. Proteins placed by automatic annotation (unreviewed entries).

Sub-pathway: XMP from xanthine
Step 1 of 1: xanthine phosphoribosyltransferase (EC 2.4.2.22). Genes: xpt (SAMN04487865_107014, A0A662ZE69)
  XMP + diphosphate = xanthine + 5-phospho-alpha-D-ribose 1-diphosphate [RHEA:10800]

Pathway: XMP biosynthesis via salvage pathway (purine metabolism) in Succinivibrio dextrinosolvens.
